Lipoprotein biosynthesis (signal peptide cleavage) in Saezia sanguinis

Class: Protein modification. Proteins placed by automatic annotation (unreviewed entries).

Other members. Genes: lspA (CUZ56_01564, A0A433SDF3)
